Organism: Hibiscus syriacus. Proteins placed by automatic annotation (unreviewed entries).

Member: protochlorophyllide reductase (EC 1.3.1.33). Genes: F3Y22_tig00116944pilonHSYRG00100 (A0A6A2XFQ4), F3Y22_tig00111540pilonHSYRG00173 (A0A6A2Y1R4), F3Y22_tig00111402pilonHSYRG00815 (A0A6A2YJB3), F3Y22_tig00110392pilonHSYRG00146 (A0A6A3APG7), F3Y22_tig00110206pilonHSYRG00265 (A0A6A3BDK7), F3Y22_tig00012370pilonHSYRG00107 (A0A6A3C3Z0)
  chlorophyllide a + NADP(+) = protochlorophyllide a + NADPH + H(+) [RHEA:11132]
Member: magnesium chelatase (EC 6.6.1.1). Genes: F3Y22_tig00111794pilonHSYRG00007 (A0A6A2XCG3), F3Y22_tig00110078pilonHSYRG00007 (A0A6A3BPF7), F3Y22_tig00109924pilonHSYRG00052 (A0A6A3BSU5), F3Y22_tig00018093pilonHSYRG00048 (A0A6A3BVZ1), F3Y22_tig00013285pilonHSYRG00199 (A0A6A3C1Z8)
  protoporphyrin IX + Mg(2+) + ATP + H2O = Mg-protoporphyrin IX + ADP + phosphate + 3 H(+) [RHEA:13961]
Member: glutamate-1-semialdehyde 2,1-aminomutase (EC 5.4.3.8). Genes: F3Y22_tig00110782pilonHSYRG00074 (A0A6A2ZTL6), F3Y22_tig00110429pilonHSYRG00226 (A0A6A3AKR9), F3Y22_tig00110319pilonHSYRG00013 (A0A6A3B1Q8), F3Y22_tig00009013pilonHSYRG00050 (A0A6A3CD52)
  (S)-4-amino-5-oxopentanoate = 5-aminolevulinate [RHEA:14265]
Member: isopentenyl-diphosphate Delta-isomerase (EC 5.3.3.2). Genes: F3Y22_tig00112293pilonHSYRG00427 (A0A6A2X1H2), F3Y22_tig00111013pilonHSYRG00007 (A0A6A2Z6K2), F3Y22_tig00110283pilonHSYRG00002 (A0A6A3B3G8)
  isopentenyl diphosphate = dimethylallyl diphosphate [RHEA:23284]
Member: magnesium-protoporphyrin IX monomethyl ester (oxidative) cyclase (EC 1.14.13.81). Genes: F3Y22_tig00117056pilonHSYRG00310 (A0A6A2XJ80), F3Y22_tig00111200pilonHSYRG00030 (A0A6A2YVX2), F3Y22_tig00110775pilonHSYRG00027 (A0A6A2ZU18), F3Y22_tig00110610pilonHSYRG00239 (A0A6A3A0D2), F3Y22_tig00110457pilonHSYRG00006 (A0A6A3AN53), F3Y22_tig00002840pilonHSYRG00724 (A0A6A3CRZ8)
  Mg-protoporphyrin IX 13-monomethyl ester + 3 NADPH + 3 O2 + 2 H(+) = 3,8-divinyl protochlorophyllide a + 3 NADP(+) + 5 H2O [RHEA:33235]
Member: 3,8-divinyl protochlorophyllide a 8-vinyl-reductase (NADPH) (EC 1.3.1.75). Genes: F3Y22_tig00110332pilonHSYRG00215 (A0A6A3B0C4), F3Y22_tig00008013pilonHSYRG00180 (A0A6A3CDW7)
  protochlorophyllide a + NADP(+) = 3,8-divinyl protochlorophyllide a + NADPH + H(+) [RHEA:48884]
Other members. Genes: F3Y22_tig00116958pilonHSYRG00120 (A0A6A2XDE2), F3Y22_tig00111689pilonHSYRG00018 (A0A6A2YHC1), F3Y22_tig00014377pilonHSYRG00003 (A0A6A3BZC2)

Pathway: chlorophyll biosynthesis (porphyrin-containing compound metabolism) in Hibiscus syriacus.
